A KEGG organism pathway
Organism: Arthrobacter sp. PAMC25564 (Prokaryotes > Bacteria > Actinomycetota > Arthrobacter)
The steps and any description are KEGG's general ones. This genome's genes are matched to them by orthology.

Reactions:
2-Hydroxy-2,4-pentadienoate => 4-Hydroxy-2-oxopentanoate. 2-Hydroxy-2,4-pentadienoate + H2O <=> 4-Hydroxy-2-oxopentanoate (R02601, EC 4.2.1.80). Catalysed by 2-keto-4-pentenoate hydratase: E5206_04530, E5206_14575.
4-Hydroxy-2-oxopentanoate => Pyruvate + Acetaldehyde. Acetaldehyde + Pyruvate <=> 4-Hydroxy-2-oxopentanoate (R00750, EC 4.1.3.39). Catalysed by 4-hydroxy 2-oxovalerate aldolase: dmpG (E5206_04525), dmpG (E5206_14565).
Acetaldehyde => Acetyl-CoA. Acetaldehyde + CoA + NAD+ <=> Acetyl-CoA + NADH + H+ (R00228, EC 1.2.1.10). Catalysed by acetaldehyde dehydrogenase: E5206_04520, E5206_14570.

Compounds on the reference map, across all species:
Pyruvate; Acetyl-CoA; Acetaldehyde; Catechol; Anthranilate; Benzoate; 2-Hydroxy-2,4-pentadienoate; Salicylate; 2-Hydroxy-6-oxo-6-phenylhexa-2,4-dienoate; 4-Chlorobenzoate; 2-Hydroxymuconate; Biphenyl-2,3-diol; 4-Chlorophenylacetate; gamma-Oxalocrotonate; 2,2',3-Trihydroxybiphenyl; 4-Hydroxy-2-oxopentanoate; 1,1-Dichloro-2,2-bis(4-chlorophenyl)ethylene; DDT; 4-Chlorobiphenyl; cis-2,3-Dihydro-2,3-dihydroxy-4'-chlorobiphenyl; 2,3-Dihydroxy-4'-chlorobiphenyl; 2-Hydroxy-6-oxo-6-(4'-chlorophenyl)-hexa-2,4-dienoate; Biphenyl; cis-2,3-Dihydro-2,3-dihydroxybiphenyl; 1,1-Dichloro-2-(dihydroxy-4'-chlorophenyl)-2-(4'-chlorophenyl)ethylene; 6-Oxo-2-hydroxy-7-(4'-chlorophenyl)-3,8,8-trichloroocta-2E,4E,7E-trienoate; 2-(4'-Chlorophenyl)-3,3-dichloropropenoate; 2,3,7,8-Tetrachlorodibenzodioxin; Dibenzofuran; 2-Hydroxy-6-oxo-6-(2-hydroxyphenyl)-hexa-2,4-dienoate; Dibenzo-p-dioxin; 2,2',3-Trihydroxydiphenylether; 2-Hydroxy-6-oxo-6-(2-hydroxyphenoxy)-hexa-2,4-dienoate; Carbazole; 2'-Aminobiphenyl-2,3-diol; 2-Hydroxy-6-oxo-(2'-aminophenyl)-hexa-2,4-dienoate; 3,4,3',4'-Tetrachlorobiphenyl; 2-Hydroxy-3-chloropenta-2,4-dienoate; 3,3',4,4',5-Pentachlorobiphenyl; 1,2,3,7,8-Pentachlorodibenzodioxin; 1,2,3,4,7,8-Hexachlorodibenzodioxin; 1,2,3,6,7,8-Hexachlorodibenzodioxin; 1,2,3,7,8,9-Hexachlorodibenzodioxin; 1,2,3,4,6,7,8-Heptachlorodibenzodioxin; 2,3,7,8-Tetrachlorodibenzofuran; 1,2,3,7,8-Pentachlorodibenzofuran; 2,3,4,7,8-Pentachlorodibenzofuran; 1,2,3,4,7,8-Hexachlorodibenzofuran; 1,2,3,7,8,9-Hexachlorodibenzofuran; 1,2,3,6,7,8-Hexachlorodibenzofuran; 2,3,4,6,7,8-Hexachlorodibenzofuran; 1,2,3,4,6,7,8-Heptachlorodibenzofuran; 1,2,3,4,7,8,9-Heptachlorodibenzofuran; 1,2,3,4,6,7,8,9-Octachlorodibenzofuran; 3,4,4',5-Tetrachlorobiphenyl; 3,4,5,3',4',5'-Hexachlorobiphenyl; 2,3,4,3',4'-Pentachlorobiphenyl; 2,3,4,4',5-Pentachlorobiphenyl; 2,3',4,4',5-Pentachlorobiphenyl; 2,3',4,4',5'-Pentachlorobiphenyl; 2,3,3',4,4',5-Hexachlorobiphenyl; 2,3,3',4,4',5'-Hexachlorobiphenyl; 2,3',4,4',5,5'-Hexachlorobiphenyl; 2,3,3',4,4',5,5'-Heptachlorobiphenyl; 1,2,3,4,6,7,8,9-Octachlorodibenzo-p-dioxin; cis-3-[2,2-Dichloro-1-(4-chlorophenyl)vinyl]-6-chlorocyclohexa-3,5-diene-1,2-diol

The pathway described above: Dioxin degradation - Arthrobacter sp. PAMC25564
KEGG pathway artp00621
Class: Metabolism > Xenobiotics biodegradation and metabolism

Dioxins and dioxin-like compounds, including PCDDs, PCDFs and PCBs, are persistent organic pollutants (POPs) that are resistant to environmental degradation. However, POPs can be degraded by certain microorganisms with acquisition of a novel set of enzymes, such as biphenyl degradation by Paraburkholderia xenovorans LB400 involving four novel enzymes encoded in operon-like structures. DDT, another POP, and carbazol are also known to be degraded in similar pathways.

Related pathways:
Citrate cycle (TCA cycle); Tyrosine metabolism; Benzoate degradation; Fluorobenzoate degradation; Pyruvate metabolism; Aminobenzoate degradation
